Organism: Ferrimonas lipolytica. Proteins placed by automatic annotation (unreviewed entries).

Sub-pathway: pyridoxal 5'-phosphate from pyridoxine 5'-phosphate
Step 1 of 1: pyridoxal 5'-phosphate synthase (EC 1.4.3.5). Genes: pdxH (HER31_03960, A0A6H1UBU6)
  pyridoxine 5'-phosphate + O2 = pyridoxal 5'-phosphate + H2O2 [RHEA:15149]
  pyridoxamine 5'-phosphate + O2 + H2O = pyridoxal 5'-phosphate + H2O2 + NH4(+) [RHEA:15817]

Pathway: pyridoxal 5'-phosphate salvage (cofactor metabolism) in Ferrimonas lipolytica.
